Fatty acid biosynthesis in Cercospora zeae-maydis SCOH1-5

Class: Lipid metabolism. Proteins placed by automatic annotation (unreviewed entries).

Member: very-long-chain (3R)-3-hydroxyacyl-CoA dehydratase (EC 4.2.1.134). Genes: CERZMDRAFT_38044 (A0A6A6FLD7)
  a very-long-chain (3R)-3-hydroxyacyl-CoA = a very-long-chain (2E)-enoyl-CoA + H2O [RHEA:45812]
Member: very-long-chain 3-oxoacyl-CoA reductase (EC 1.1.1.330). Genes: CERZMDRAFT_108486 (A0A6A6FWQ6)
  a very-long-chain (3R)-3-hydroxyacyl-CoA + NADP(+) = a very-long-chain 3-oxoacyl-CoA + NADPH + H(+) [RHEA:48680]
Other members. Genes: CERZMDRAFT_111512 (A0A6A6FI55)
